One carbon pool by folate - Azospira oryzae
KEGG pathway dsu00670
Organism: Azospira oryzae (Prokaryotes > Bacteria > Betaproteobacteria > Azospira)
Derived from the reference map by orthology, which does not show that the pathway is active here.
Class: Metabolism > Metabolism of cofactors and vitamins

Cysteine biosynthesis, homocysteine + serine => cysteine (module M00338, complete in this genome):
1. L-Serine + L-Homocysteine => L-Cystathionine. L-Serine + L-Homocysteine <=> L-Cystathionine + H2O (R01290, EC 4.2.1.22). Catalysed by cystathionine beta-synthase: Dsui_2043.
2. L-Cystathionine => L-Cysteine. L-Cystathionine + H2O <=> L-Cysteine + Ammonia + 2-Oxobutanoate (R01001, EC 4.4.1.1). Catalysed by cystathionine gamma-lyase: Dsui_2042.

Methionine degradation (module M00035, partly present):
1. L-Methionine => S-Adenosyl-L-methionine. Orthophosphate + Diphosphate + S-Adenosyl-L-methionine <=> ATP + L-Methionine + H2O (R00177, EC 2.5.1.6). Catalysed by S-adenosylmethionine synthetase: Dsui_0645.
2. S-Adenosyl-L-methionine => S-Adenosyl-L-homocysteine. Reaction R04858. No gene is listed for this step.
3. S-Adenosyl-L-homocysteine => L-Homocysteine. S-Adenosyl-L-homocysteine + H2O <=> Adenosine + L-Homocysteine (R00192, EC 3.13.2.1). Catalysed by adenosylhomocysteinase: Dsui_0642.
4. L-Serine + L-Homocysteine => L-Cystathionine. Reaction R01290 (Dsui_2043), as in step 1 of module M00338.

C1-unit interconversion, prokaryotes (module M00140, partly present):
1. Tetrahydrofolate <=> 5,10-Methylenetetrahydrofolate. 5,10-Methylenetetrahydrofolate + Glycine + H2O <=> Tetrahydrofolate + L-Serine (R00945, EC 2.1.2.1). Catalysed by glycine hydroxymethyltransferase: Dsui_1265, Dsui_2254.
2. 5,10-Methylenetetrahydrofolate <=> 5,10-Methenyltetrahydrofolate. 5,10-Methylenetetrahydrofolate + NADP+ <=> 5,10-Methenyltetrahydrofolate + NADPH (R01220, EC 1.5.1.5). Catalysed by methylenetetrahydrofolate dehydrogenase (NADP+) / methenyltetrahydrofolate cyclohydrolase: Dsui_0093.
3. 5,10-Methenyltetrahydrofolate <=> 10-Formyltetrahydrofolate. 5,10-Methenyltetrahydrofolate + H2O <=> 10-Formyltetrahydrofolate + H+ (R01655, EC 3.5.4.9). Catalysed by methylenetetrahydrofolate dehydrogenase (NADP+) / methenyltetrahydrofolate cyclohydrolase: Dsui_0093.
4. 10-Formyltetrahydrofolate <=> Tetrahydrofolate. Reaction R00943. No gene is listed for this step.

Further reactions:
* Betaine aldehyde => Betaine. Betaine aldehyde + NAD+ + H2O <=> Betaine + NADH + 2 H+ (R02565, EC 1.2.1.8). Catalysed by betaine-aldehyde dehydrogenase: Dsui_0125.
* Betaine aldehyde => Betaine. Betaine aldehyde + NADP+ + H2O <=> Betaine + NADPH + 2 H+ (R02566, EC 1.2.1.8). Catalysed by betaine-aldehyde dehydrogenase: Dsui_0125.
* 5-Methyltetrahydrofolate <=> Tetrahydrofolate. 5-Methyltetrahydrofolate + L-Homocysteine <=> Tetrahydrofolate + L-Methionine (R00946, EC 2.1.1.13). Catalysed by 5-methyltetrahydrofolate--homocysteine methyltransferase: Dsui_0779.
* Tetrahydrofolate <=> 5,10-Methylenetetrahydrofolate. [Protein]-S8-aminomethyldihydrolipoyllysine + Tetrahydrofolate <=> Dihydrolipoylprotein + 5,10-Methylenetetrahydrofolate + Ammonia (R04125, EC 2.1.2.10). Catalysed by glycine cleavage system T protein (aminomethyltransferase): Dsui_2735.
* 5,10-Methylenetetrahydrofolate <=> Dihydrofolate. dUMP + 5,10-Methylenetetrahydrofolate <=> Dihydrofolate + dTMP (R02101, EC 2.1.1.45). Catalysed by thymidylate synthase: Dsui_1238.
* Dihydrofolate <=> Tetrahydrofolate. Tetrahydrofolate + NAD+ <=> Dihydrofolate + NADH + H+ (R00936, EC 1.5.1.3). Catalysed by dihydrofolate reductase: Dsui_1240.
* Dihydrofolate <=> Tetrahydrofolate. Tetrahydrofolate + NADP+ <=> Dihydrofolate + NADPH + H+ (R00939, EC 1.5.1.3). Catalysed by dihydrofolate reductase: Dsui_1240.
* 5,10-Methylenetetrahydrofolate => 5-Methyltetrahydrofolate. 5-Methyltetrahydrofolate + NAD+ <=> 5,10-Methylenetetrahydrofolate + NADH + H+ (R07168, EC 1.5.1.54). Catalysed by methylenetetrahydrofolate reductase (NADH): Dsui_0640.
* 5,10-Methenyltetrahydrofolate => Folinic acid. Folinic acid <=> 5,10-Methenyltetrahydrofolate + H2O (R02300, EC 2.1.2.10). Catalysed by glycine cleavage system T protein (aminomethyltransferase): Dsui_2735.
* Folinic acid => 5,10-Methenyltetrahydrofolate. ATP + Folinic acid + H+ <=> ADP + Orthophosphate + 5,10-Methenyltetrahydrofolate (R02301, EC 6.3.3.2). Catalysed by 5-formyltetrahydrofolate cyclo-ligase: Dsui_0682.
* 5,10-Methenyltetrahydrofolate => Tetrahydrofolate. 5'-Phosphoribosylglycinamide + 5,10-Methenyltetrahydrofolate + H2O <=> 5'-Phosphoribosyl-N-formylglycinamide + Tetrahydrofolate (R04326, EC 2.1.2.2). Catalysed by phosphoribosylglycinamide formyltransferase 1: Dsui_1545.
* 10-Formyltetrahydrofolate => Tetrahydrofolate. 10-Formyltetrahydrofolate + H2O <=> Formate + Tetrahydrofolate (R00944, EC 3.5.1.10). Catalysed by formyltetrahydrofolate deformylase: Dsui_0762.
* 10-Formyltetrahydrofolate <=> Tetrahydrofolate. 10-Formyltetrahydrofolate + 5'-Phosphoribosylglycinamide <=> Tetrahydrofolate + 5'-Phosphoribosyl-N-formylglycinamide (R04325, EC 2.1.2.2). Catalysed by phosphoribosylglycinamide formyltransferase 1: Dsui_1545.
* 10-Formyltetrahydrofolate <=> Tetrahydrofolate. 10-Formyltetrahydrofolate + 1-(5'-Phosphoribosyl)-5-amino-4-imidazolecarboxamide <=> Tetrahydrofolate + 1-(5'-Phosphoribosyl)-5-formamido-4-imidazolecarboxamide (R04560, EC 2.1.2.3). Catalysed by phosphoribosylaminoimidazolecarboxamide formyltransferase / IMP cyclohydrolase: Dsui_1595.
* Folate => Tetrahydrofolate. Tetrahydrofolate + 2 NAD+ <=> Folate + 2 NADH + 2 H+ (R00937, EC 1.5.1.3). Catalysed by dihydrofolate reductase: Dsui_1240.
* Folate => Tetrahydrofolate. Tetrahydrofolate + 2 NADP+ <=> Folate + 2 NADPH + 2 H+ (R00940, EC 1.5.1.3). Catalysed by dihydrofolate reductase: Dsui_1240.
* Folate <=> Dihydrofolate. Dihydrofolate + NAD+ <=> Folate + NADH + H+ (R02235, EC 1.5.1.3). Catalysed by dihydrofolate reductase: Dsui_1240.
* Folate <=> Dihydrofolate. Dihydrofolate + NADP+ <=> Folate + NADPH + H+ (R02236, EC 1.5.1.3). Catalysed by dihydrofolate reductase: Dsui_1240.

Other genes on the map:
* Dsui_1576: dihydrolipoamide dehydrogenase [K00382; EC 1.8.1.4]
* Dsui_2219: dihydrolipoamide dehydrogenase [K00382; EC 1.8.1.4]
* Dsui_2736: glycine cleavage system H protein [K02437]
* Dsui_2737: glycine dehydrogenase, decarboxylating [K00281; EC 1.4.4.2]

Compounds on the reference map, across all species:
ATP; S-Adenosyl-L-methionine; S-Adenosyl-L-homocysteine; Glycine; L-Serine; L-Methionine; L-Cysteine; Tetrahydrofolate; Choline; 5,10-Methylenetetrahydrofolate; L-Homocysteine; Adenosine; Sarcosine; 10-Formyltetrahydrofolate; dTMP; dUMP; Dihydrofolate; 5-Methyltetrahydrofolate; 5,10-Methenyltetrahydrofolate; Folate; Betaine aldehyde; 5-Formiminotetrahydrofolate; Betaine; N,N-Dimethylglycine; L-Cystathionine; Folinic acid

Modules complete in this genome:
* Tetrahydrofolate biosynthesis, GTP => THF (M00126)
* Cysteine biosynthesis, homocysteine + serine => cysteine (M00338)
* Glycine cleavage system (M00621)

Related pathways:
* Glycine, serine and threonine metabolism; Cysteine and methionine metabolism; Folate biosynthesis
